Pathway: beta-Lactam resistance - Ketogulonicigenium vulgare Y25
KEGG pathway kvu01501
Organism: Ketogulonicigenium vulgare Y25 (Prokaryotes > Bacteria > Alphaproteobacteria > Ketogulonicigenium)
Projected from a reference pathway through KEGG orthologs, so not all of it need apply to this organism.
Class: Human Diseases > Drug resistance: antimicrobial

Interactions and regulation (reference wiring, genes placed by orthology)
Key: -> activation, -| inhibition, => induced expression, =| repressed expression, --- binding, -+- dissociation, ..> indirect effect, -/- lost interaction, ... state change.
EIO_2819 [ompU] -> beta-Lactam antibiotics
beta-Lactam antibiotics -| mrcA; EIO_0397 [ftsI]; the complex of EIO_0342 [acrB]/EIO_1314 [acrB] + EIO_0343 [acrA]/EIO_1315 [acrA]/EIO_1711 [acrA] + EIO_0336 [tolC]
beta-Lactam antibiotics -> EIO_2469 [oppA] group (EIO_2469 [oppA], EIO_2470 [oppB], EIO_2471 [oppC], EIO_2472 [oppF]) (indirect effect)
EIO_2469 [oppA] group -> EIO_0275 [nagZ]/EIO_0445 [nagZ]/EIO_2260 [nagZ] (indirect effect)

Genes
EIO_2819: conserved hypothetical protein [K08720]
EIO_0275: putative beta-N-acetylhexosaminidase protein [K01207; EC 3.2.1.52]
EIO_0445: putative glycosyl hydrolase [K01207; EC 3.2.1.52]
EIO_2260: beta-hexosamidase [K01207; EC 3.2.1.52]
EIO_2469: Extracellular solute-binding protein, family 5 precursor [K15580]
EIO_2470: alkaline phosphatase [K15581]
EIO_2471: oligopeptide ABC transporter, permease protein [K15582]
EIO_2472: ABC transporter related protein [K10823, K15583]
EIO_0343: Solvent efflux pump periplasmic linker srpA [K03585]
EIO_1315: RND family efflux transporter MFP subunit [K03585]
EIO_1711: NolF secretion protein [K03585]
EIO_0342: aminoglycoside efflux pump [K18138]
EIO_1314: hydrophobe/amphiphile efflux-1 (HAE1) family protein [K18138]
EIO_0336: Outer membrane efflux protein [K12340]
mrcA (EIO_1204): penicillin-binding protein 1A [K05366; EC 2.4.99.28, 3.4.16.4]
EIO_0397: Stage V sporulation protein [K03587; EC 3.4.16.4]
